N(7)-methylguanine-tRNA biosynthesis in Wenzhouxiangella sediminis

Class: tRNA modification. Proteins placed by automatic annotation (unreviewed entries).

Member: tRNA (guanine(46)-N(7))-methyltransferase (EC 2.1.1.33). Genes: trmB (DZC52_09200, A0A3E1K946)
  guanosine(46) in tRNA + S-adenosyl-L-methionine = N(7)-methylguanosine(46) in tRNA + S-adenosyl-L-homocysteine [RHEA:42708]
